# Teichoic acid biosynthesis - Thermus thermophilus HB27
KEGG pathway tth00552
Organism: Thermus thermophilus HB27 (Prokaryotes > Bacteria > Deinococcota > Thermus)
Genes are placed on KEGG's reference pathway by orthology. The organism may not use every step.
Class: Metabolism > Glycan biosynthesis and metabolism

Reactions:
* di-trans,poly-cis-Undecaprenyl diphosphate => di-trans,poly-cis-Undecaprenyl phosphate. di-trans,poly-cis-Undecaprenyl diphosphate + H2O <=> di-trans,poly-cis-Undecaprenyl phosphate + Orthophosphate (R05627, EC 3.6.1.27). Catalysed by undecaprenyl-diphosphatase: TT_C1814.
* UDP-N-acetyl-D-glucosamine + di-trans,poly-cis-Undecaprenyl phosphate => N-Acetyl-alpha-D-glucosaminyl-diphospho-ditrans,octacis-undecaprenol. UDP-N-acetyl-D-glucosamine + di-trans,poly-cis-Undecaprenyl phosphate <=> N-Acetyl-alpha-D-glucosaminyl-diphospho-ditrans,octacis-undecaprenol + UMP (R12859, EC 2.7.8.33). Catalysed by UDP-GlcNAc:undecaprenyl-phosphate/decaprenyl-phosphate GlcNAc-1-phosphate transferase: TT_C0947.
* N-Acetyl-alpha-D-glucosaminyl-diphospho-ditrans,octacis-undecaprenol + UDP-N-acetyl-D-mannosamine => N-Acetyl-beta-D-mannosaminyl-(1->4)-N-acetyl-alpha-D-glucosaminyl-diphospho-ditrans,octacis-undecaprenol. UDP-N-acetyl-D-mannosamine + N-Acetyl-alpha-D-glucosaminyl-diphospho-ditrans,octacis-undecaprenol <=> N-Acetyl-beta-D-mannosaminyl-(1->4)-N-acetyl-alpha-D-glucosaminyl-diphospho-ditrans,octacis-undecaprenol + UDP (R06129, EC 2.4.1.187). Catalysed by N-acetylglucosaminyldiphosphoundecaprenol N-acetyl-beta-D-mannosaminyltransferase: TT_C0054.
* UDP-D-glucose + 1,2-Diacyl-sn-glycerol => alpha-Glc-DAG. UDP-D-glucose + 1,2-Diacyl-sn-glycerol <=> UDP + alpha-Glc-DAG (R12902, EC 2.4.1.337). Catalysed by 1,2-diacylglycerol 3-alpha-glucosyltransferase: TT_C0527.

Other genes on the map:
* TT_C0373: membrane-bound protein lytR [K01005; EC 2.7.8.-]
